Organism: Cucumis sativus
Source: MapMan bin assignment (MapMan store resource 536)

Subgroup 1 (53):
csav3_1g006310, csav3_1g019640, csav3_1g039550, csav3_1g041950, csav3_2g004160, csav3_2g014980, csav3_2g016100, csav3_2g025950, csav3_2g026630, csav3_2g029010, csav3_2g031180, csav3_2g034600, csav3_3g000600, csav3_3g001310, csav3_3g008360, csav3_3g015850, csav3_3g015960, csav3_3g019270, csav3_3g037090, csav3_3g037220, csav3_3g039880, csav3_3g045480, csav3_3g048810, csav3_4g001220, csav3_4g005470,
csav3_4g009880, csav3_4g028620, csav3_4g033330, csav3_4g035230, csav3_4g037700, csav3_5g010910, csav3_5g018860, csav3_5g029950, csav3_5g033640, csav3_5g035190, csav3_5g038820, csav3_6g004560, csav3_6g005170, csav3_6g005320, csav3_6g013120, csav3_6g015030, csav3_6g037310, csav3_6g044300, csav3_6g046080, csav3_6g046670, csav3_7g000510, csav3_7g000520, csav3_7g000980, csav3_7g003290, csav3_7g008500,
csav3_7g025120, csav3_7g027650, csav3_7g029950

Subgroup 2 (5):
csav3_4g032930 csav3_6g050950 csav3_3g033620 csav3_4g030930 csav3_1g033270

Subgroup 3 (2):
csav3_2g031960, csav3_3g046530

TGA activity (12):
csav3_6g003360, csav3_2g033550, csav3_4g016020, csav3_1g014770, csav3_6g014980, csav3_3g040130, csav3_3g039040, csav3_ung183410, csav3_5g036870, csav3_4g004890, csav3_3g040450, csav3_6g035810

MapMan bin: RNA biosynthesis > transcriptional regulation > bZIP  transcription factor superfamily
Identifier: 15.5.4
Parent bin: RNA biosynthesis > transcriptional regulation
Child terms with annotated genes: RNA biosynthesis > transcriptional regulation > bZIP  transcription factor superfamily > transcription factor (bZIP) (53); RNA biosynthesis > transcriptional regulation > bZIP  transcription factor superfamily > transcription factor (DOG) (5); RNA biosynthesis > transcriptional regulation > bZIP  transcription factor superfamily > transcription factor (HY5) (2); RNA biosynthesis > transcriptional regulation > bZIP  transcription factor superfamily > TGA transcription factor activity (12)
